Pathway: Other glycan degradation - Acetobacter orientalis
KEGG pathway aot00511
Organism: Acetobacter orientalis (Prokaryotes > Bacteria > Alphaproteobacteria > Acetobacter)
Projected from a reference pathway through KEGG orthologs, so not all of it need apply to this organism.
Class: Metabolism > Glycan biosynthesis and metabolism

Genes
AcetOri_orf04186: beta-N-acetylhexosaminidase [K12373; EC 3.2.1.52]
